(R)-mevalonate biosynthesis in Sporormia fimetaria CBS 119925

Class: Metabolic intermediate biosynthesis. Proteins placed by automatic annotation (unreviewed entries).

Sub-pathway: (R)-mevalonate from acetyl-CoA
Step 3 of 3: hydroxymethylglutaryl-CoA reductase (NADPH) (EC 1.1.1.34). Genes: M011DRAFT_400574 (A0A6A6VFI6)
  (R)-mevalonate + 2 NADP(+) + CoA = (3S)-3-hydroxy-3-methylglutaryl-CoA + 2 NADPH + 2 H(+) [RHEA:15989]
